Threonine and Lysine Metabolism in Vibrio anguillarum 775
Subsystem of EMBL GEMs Vibrio anguillarum 775, a genome-scale metabolic model of Vibrio anguillarum 775. It holds 13 reactions and 17 genes.
The model file names no subsystems; reactions are grouped by the subsystem or pathway that their identifiers have in BiGG, VMH, KEGG or MetaCyc, so a group may be only a fragment of its pathway.

1. Aspartate kinase (ASPK), EC 2.7.2.4
   L-Aspartate + ATP ⇌ 4-Phospho-L-aspartate + ADP  (cytosol)
   Genes: WP_013855845.1 or DD616_RS15420 [WP_013857703_1] or WP_013857900.1 or WP_013867979.1 or WP_029189890.1

2. Aspartate-semialdehyde dehydrogenase (ASAD), EC 1.2.1.11
   L-Aspartate 4-semialdehyde + Nicotinamide adenine dinucleotide phosphate + Phosphate ⇌ 4-Phospho-L-aspartate + H+ + Nicotinamide adenine dinucleotide phosphate - reduced  (cytosol)
   Genes: DD616_RS08975 [WP_013856334_1] or WP_029189775.1

3. L-allo-threonine dehydrogenase (ATHRDHr), EC 1.1.1.381
   L-Allo-threonine + Nicotinamide adenine dinucleotide phosphate ⇌ L-2-Amino-3-oxobutanoate + H+ + Nicotinamide adenine dinucleotide phosphate - reduced  (cytosol)
   Genes: WP_013856452.1

4. Homoserine dehydrogenase (NADPH) (HSDy), EC 1.1.1.3
   L-Homoserine + Nicotinamide adenine dinucleotide phosphate ⇌ L-Aspartate 4-semialdehyde + H+ + Nicotinamide adenine dinucleotide phosphate - reduced  (cytosol)
   Genes: WP_013855845.1 or WP_029189890.1

5. Dihydrodipicolinate synthase (DHDPS)
   L-Aspartate 4-semialdehyde + Pyruvate → 2,3-Dihydrodipicolinate + H+ + 2 H2O  (cytosol)
   Genes: dapA [WP_026028067_1]

6. Dihydrodipicolinate reductase (NADPH) (DHDPRy), EC 1.3.1.26
   2,3-Dihydrodipicolinate + H+ + Nicotinamide adenine dinucleotide phosphate - reduced → Nicotinamide adenine dinucleotide phosphate + 2,3,4,5-Tetrahydrodipicolinate  (cytosol)
   Genes: WP_026027267.1

7. Tetrahydrodipicolinate succinylase (THDPS), EC 2.3.1.117
   H2O + Succinyl-CoA + 2,3,4,5-Tetrahydrodipicolinate → Coenzyme A + N-Succinyl-2-L-amino-6-oxoheptanedioate  (cytosol)
   Genes: WP_013856147.1

8. Succinyldiaminopimelate transaminase (SDPTA), EC 2.6.1.17
   2-Oxoglutarate + N-Succinyl-LL-2,6-diaminoheptanedioate ⇌ L-Glutamate + N-Succinyl-2-L-amino-6-oxoheptanedioate  (cytosol)
   Genes: WP_041769032.1

9. Homoserine kinase (HSK), EC 2.7.1.39
   ATP + L-Homoserine → ADP + H+ + O-Phospho-L-homoserine  (cytosol)
   Genes: WP_013856112.1

10. Threonine synthase (THRS), EC 4.2.3.1
   H2O + O-Phospho-L-homoserine → Phosphate + L-Threonine  (cytosol)
   Genes: WP_013856113.1

11. Succinyl-diaminopimelate desuccinylase (SDPDS), EC 3.5.1.18
   H2O + N-Succinyl-LL-2,6-diaminoheptanedioate → LL-2,6-Diaminoheptanedioate + Succinate  (cytosol)
   Genes: WP_013856290.1

12. Diaminopimelate epimerase (DAPE), EC 5.1.1.7
   LL-2,6-Diaminoheptanedioate ⇌ Meso-2,6-Diaminoheptanedioate  (cytosol)
   Genes: dapF [WP_010319875_1]

13. Diaminopimelate decarboxylase (DAPDC), EC 4.1.1.20
   Meso-2,6-Diaminoheptanedioate + H+ → CO2 + L-Lysine  (cytosol)
   Genes: lysA [WP_013855516_1]

Genes: DD616_RS08975, WP_029189775.1, WP_013855845.1, DD616_RS15420, WP_013857900.1, WP_013867979.1, WP_029189890.1, WP_013856452.1, lysA, dapF, WP_026027267.1, dapA, WP_013856112.1, WP_013856290.1, WP_041769032.1, WP_013856147.1, WP_013856113.1